Exchange and demand reactions in Thermosipho affectus ik275mar
Subsystem of EMBL GEMs Thermosipho affectus ik275mar, a genome-scale metabolic model of Thermosipho affectus ik275mar. It holds 100 reactions.

Boundary reactions, extracellular space, both ways: (S)-Propane-1,2-diol; D-Glucose; H2O; H+; Bicarbonate; L-Leucine; 3'-AMP; 3'-cmp; 3'-GMP; 3'-UMP; 4-Aminobenzoate; Chloride; L-Arabinose; Acetoacetate; Acetaldehyde; N-Acetyl-D-glucosamine; Phosphate; Ammonium; Adenine; D-Alanyl-D-alanine; L-Asparagine; L-Cysteine; D-Alanine; L-Threonine; L-Arginine; Maltose; Maltotriose; Starch n=1200 repeat units (300 repeat units amylose, 900 repeat units amylopectin, corresponds to potatoe starch); Amylose (n=300 repeat units, alpha-1,4-glc); D Arabinose; Fe3+; Ornithine; L-Phenylalanine; Potassium; Butanol; Butyrate (n-C4:0); Benzoate; Calcium; Cellulose (n=6 repeating units); Magnesium; Mn2+; Co2+; Zinc; Succinate; CO2; Cu2+; O2; L-Cystathionine; L-Glutamate; Deoxyribose; D-Serine; Ethanolamine; Fe2+; Fumarate; D-Glucose 1-phosphate; D-Galactose; D-Glucuronate; Glycerol 3-phosphate; D-Glyceraldehyde; Glycolate; Glycogen (n=1500 repeat units) (glc alpha 1,4/6 glc); Glycogen; Guanine; Hydrogen sulfide; L-Histidine; 4-Hydroxyphenylacetate; Hypoxanthine; Indole 3 acetaldehyde; L-Isoleucine; Indole; Lactose; Laminaribiose; Maltoheptaose; Maltotetraose; D-Mannose 1-phosphate; Melibiose; Molybdate; Undecaprenyl diphosphate; NMN; Nitrite; Undecaprenyl diphosphate galactose-rhamnose-mannose-abequose-acetyl; (R)-Pantothenate; Putrescine; Pullulan (n=1200 repeat units, alpha-1,4 and alph-1,6 bounds); Pyridoxamine; Sulfate; L-Valine; Raffinose; Spermidine; D-Ribose; Sulfur; Sucrose; Thymine; Trehalose; Undecaprenyl phosphate; Uracil; Xylan (4 backbone units, 1 glcur side chain); D-Xylose.

Boundary reactions, cytosol, leaves the system: 4-Hydroxy-benzyl alcohol; Molybdate.